Organism: Xylella fastidiosa M23. Proteins placed by automatic annotation (unreviewed entries).

Sub-pathway: CDP-diacylglycerol from sn-glycerol 3-phosphate
Step 3 of 3: phosphatidate cytidylyltransferase (EC 2.7.7.41). Genes: XfasM23_0325 (B2I7P5)
  a 1,2-diacyl-sn-glycero-3-phosphate + CTP + H(+) = a CDP-1,2-diacyl-sn-glycerol + diphosphate [RHEA:16229]

Pathway: CDP-diacylglycerol biosynthesis (phospholipid metabolism) in Xylella fastidiosa M23.
